MapMan bin: Secondary metabolism > phenolics > p-coumaroyl-CoA biosynthesis > phenylalanine ammonia lyase activity > phenylalanine ammonia lyase (PAL)
Species: Setaria viridis
Database: MapMan bin assignment (PLAZA 5.0)
Identifier: 9.2.1.1.1
Parent bin: Secondary metabolism > phenolics > p-coumaroyl-CoA biosynthesis > phenylalanine ammonia lyase activity

Genes assigned to this bin (10):
- LOC117836977 (phenylalanine ammonia-lyase)
- LOC117862860 (phenylalanine ammonia-lyase)
- LOC117862857 (phenylalanine ammonia-lyase)
- LOC117865862 (phenylalanine ammonia-lyase)
- LOC117842291 (phenylalanine ammonia-lyase)
- LOC117857065 (phenylalanine ammonia-lyase)
- LOC117857515 (phenylalanine ammonia-lyase)
- LOC117861038 (phenylalanine/tyrosine ammonia-lyase)
- LOC117864498 (phenylalanine ammonia-lyase)
- LOC117862866 (phenylalanine/tyrosine ammonia-lyase)
